Organism: Hymenobacter aquaticus. Proteins placed by automatic annotation (unreviewed entries).

Sub-pathway: XMP from IMP
Step 1 of 1: IMP dehydrogenase (EC 1.1.1.205). Genes: guaB (E5K00_17305, A0A4Z0PYM2)
  IMP + NAD(+) + H2O = XMP + NADH + H(+) [RHEA:11708]

Pathway: XMP biosynthesis via de novo pathway (purine metabolism) in Hymenobacter aquaticus.
